Organism: Spirodela polyrhiza
Source: MapMan bin assignment (PLAZA 5.0)

Genes assigned to this bin (2):
- Spipo10G0001300
- Spipo28G0025400

MapMan bin: Protein biosynthesis > ribosome biogenesis > small ribosomal subunit (SSU) > SSU proteome > component RPS4
Identifier: 17.1.3.1.5
Parent bin: Protein biosynthesis > ribosome biogenesis > small ribosomal subunit (SSU) > SSU proteome
